Inorganic Ion Transport and Metabolism in Williamsia sterculiae CPCC 203464
Subsystem of EMBL GEMs Williamsia sterculiae CPCC 203464, a genome-scale metabolic model of Williamsia sterculiae CPCC 203464. It holds 26 reactions and 12 genes.
The model file names no subsystems; reactions are grouped by the subsystem or pathway that their identifiers have in BiGG, VMH, KEGG or MetaCyc, so a group may be only a fragment of its pathway.

1. Chloride transport out via proton antiport (2:1) (periplasm)
   H+ [cytosol] + 2 Chloride [periplasm] => 2 Chloride [cytosol] + H+ [periplasm]
   Genes: WP_076482728.1

2. Glycosyl transferase
   Enterochelin + UDPglucose => H+ + UDP + Enterobactin monoglycosylated  (cytosol)

3. Glycosyl transferase
   UDPglucose + Enterobactin monoglycosylated => H+ + UDP + Salmochelin-S4  (cytosol)

4. FMNH2-dependent monooxygenase, EC 1.14.14.5
   Reduced FMN + Isethionic acid + O2 => FMN + Glycolaldehyde + H+ + H2O + Sulfite  (cytosol)
   Genes: WP_076475455.1

5. FMNH2-dependent monooxygenase (methanesulfonate), EC 1.14.14.5
   Reduced FMN + Methanesulfonate + O2 => Formaldehyde + FMN + H+ + H2O + Sulfite  (cytosol)
   Genes: WP_076475455.1

6. FMNH2-dependent monooxygenase (ethanesulfonate)
   Ethanesulfonate + Reduced FMN + O2 => Acetaldehyde + FMN + H+ + H2O + Sulfite  (cytosol)
   Genes: WP_076475455.1

7. FMNH2-dependent monooxygenase (butanesulfonate), EC 1.14.14.5
   Butanesulfonate + Reduced FMN + O2 => Butanal + FMN + H+ + H2O + Sulfite  (cytosol)
   Genes: WP_076475455.1

8. FMNH2-dependent monooxygenase (sulfoacetate)
   Reduced FMN + O2 + Sulfoacetate => FMN + Glyoxylate + H+ + H2O + Sulfite  (cytosol)
   Genes: WP_076475455.1

9. Iron (II) transport via ABC system (periplasm)
   ATP [cytosol] + H2O [cytosol] + Fe2+ [periplasm] => ADP [cytosol] + Fe2+ [cytosol] + H+ [cytosol] + Phosphate [cytosol]
   Genes: WP_076480631.1 or WP_076481565.1

10. Iron (II) transport in via proton symport (periplasm)
   Fe2+ [periplasm] + H+ [periplasm] => Fe2+ [cytosol] + H+ [cytosol]
   Genes: WP_076476479.1

11. Enterochelin transport (secretion periplasm)
   Enterochelin [periplasm] + H+ [periplasm] => H+ [cytosol] + Enterochelin [extracellular space]
   Genes: WP_076481719.1

12. Potassium transport in via proton symport (periplasm)
   H+ [periplasm] + Potassium [periplasm] => H+ [cytosol] + Potassium [cytosol]
   Genes: WP_076478214.1 or WP_076481711.1

13. Magnesium (Mg+2) ABC transporter (ubtake, periplasm), EC 3.6.3.2
   ATP [cytosol] + H2O [cytosol] + Magnesium [periplasm] => ADP [cytosol] + H+ [cytosol] + Magnesium [cytosol] + Phosphate [cytosol]
   Genes: WP_076478599.1

14. Manganese (Mn+2) transport out via proton antiport (periplasm)
   Mn2+ [cytosol] + H+ [periplasm] => H+ [cytosol] + Mn2+ [periplasm]
   Genes: WP_076475820.1

15. Sodium proton antiporter (H:NA is 2) (periplasm)
   Sodium [cytosol] + 2 H+ [periplasm] => 2 H+ [cytosol] + Sodium [periplasm]
   Genes: WP_076478632.1

16. Ammonia reversible transport (periplasm)
   Ammonium [periplasm] <=> Ammonium [cytosol]
   Genes: none (spontaneous)

17. Nickle (Ni+2) transport out via proton antiport (periplasm)
   Nickel [cytosol] + H+ [periplasm] => H+ [cytosol] + Nickel [periplasm]
   Genes: WP_076475820.1

18. Phosphate reversible transport via symport (periplasm)
   H+ [periplasm] + Phosphate [periplasm] <=> H+ [cytosol] + Phosphate [cytosol]

19. Salmochelin S4 transport secretion periplasm
   H+ [periplasm] + Salmochelin-S4 [periplasm] => H+ [cytosol] + Salmochelin-S4 [extracellular space]

20. Cadmium (Cd+2) transport out via proton antiport (periplasm)
   Cadmium [cytosol] + H+ [periplasm] => H+ [cytosol] + Cadmium [periplasm]
   Genes: WP_076475820.1

21. Cadmium (+2) transport in via permease (no H+)
   Cadmium [periplasm] => Cadmium [cytosol]

22. Cobalt (Co+2) ABC transporter (periplasm)
   ATP [cytosol] + Co2+ [cytosol] + H2O [cytosol] => ADP [cytosol] + H+ [cytosol] + Phosphate [cytosol] + Co2+ [periplasm]
   Genes: WP_083710499.1

23. Cobalt transport in via permease (no H+)
   Co2+ [periplasm] => Co2+ [cytosol]

24. Cobalt (Co+2) transport out via proton antiport (periplasm)
   Co2+ [cytosol] + H+ [periplasm] => H+ [cytosol] + Co2+ [periplasm]
   Genes: WP_076475820.1

25. Zinc (Zn+2) transport out via proton antiport (periplasm)
   Zinc [cytosol] + H+ [periplasm] => H+ [cytosol] + Zinc [periplasm]
   Genes: WP_076475820.1

26. Zinc transport in via permease (no H+)
   Zinc [periplasm] => Zinc [cytosol]